Fatty acid beta-oxidation in Microcella frigidaquae

Class: Lipid metabolism. Proteins placed by automatic annotation (unreviewed entries).

Member: 3-hydroxyacyl-CoA dehydrogenase (EC 1.1.1.35). Genes: BJ959_000123 (A0A840XIB2)
  a (3S)-3-hydroxyacyl-CoA + NAD(+) = a 3-oxoacyl-CoA + NADH + H(+) [RHEA:22432]
